DNA damage response > base excision repair (BER) > methyladenine-DNA glycosylase (MAG)
Elaeis guineensis, MapMan bin assignment (PLAZA 5.0)

Identifier: 14.5.3
Parent bin: DNA damage response > base excision repair (BER)

Genes assigned to this bin (1):
- p5.00_sc00004_p0300
